Carbohydrate metabolism > nucleotide sugar biosynthesis > GDP-D-mannose biosynthesis
Lupinus albus, MapMan bin assignment (PLAZA 5.0)

Identifier: 3.13.1
Parent bin: Carbohydrate metabolism > nucleotide sugar biosynthesis
Child terms with annotated genes: Carbohydrate metabolism > nucleotide sugar biosynthesis > GDP-D-mannose biosynthesis > GDP-D-mannose pyrophosphorylase (VTC1) (5); Carbohydrate metabolism > nucleotide sugar biosynthesis > GDP-D-mannose biosynthesis > GDP-D-mannose pyrophosphorylase activator (KONJAC) (2); Carbohydrate metabolism > nucleotide sugar biosynthesis > GDP-D-mannose biosynthesis > GDP-D-mannose pyrophosphohydrolase (NUDT9) (1)

Carbohydrate metabolism > nucleotide sugar biosynthesis > GDP-D-mannose biosynthesis > GDP-D-mannose pyrophosphorylase (VTC1) (5):
Lalb_Chr04g0250981, Lalb_Chr10g0104761, Lalb_Chr15g0084511, Lalb_Chr17g0346391, Lalb_Chr18g0053001

Carbohydrate metabolism > nucleotide sugar biosynthesis > GDP-D-mannose biosynthesis > GDP-D-mannose pyrophosphorylase activator (KONJAC) (2):
- Lalb_Chr21g0319201
- Lalb_Chr06g0176521

Carbohydrate metabolism > nucleotide sugar biosynthesis > GDP-D-mannose biosynthesis > GDP-D-mannose pyrophosphohydrolase (NUDT9) (1):
- Lalb_Chr03g0026931
